Organism: Zoysia japonica ssp. nagirizaki
Source: MapMan bin assignment (PLAZA 5.0)

Genes assigned to this bin (2):
- Zjn_sc00017.1.g05830.1.sm.mk
- Zjn_sc00020.1.g03880.1.am.mk

MapMan bin: Cell cycle organisation > cytokinesis > preprophase microtubule organization > mitosis division plane protein (TAN1)
Identifier: 13.4.1.3
Parent bin: Cell cycle organisation > cytokinesis > preprophase microtubule organization
